Dimethylallyl diphosphate biosynthesis in Butyricicoccus porcorum

Class: Isoprenoid biosynthesis. Proteins placed by automatic annotation (unreviewed entries).

Sub-pathway: dimethylallyl diphosphate from (2E)-4-hydroxy-3-methylbutenyl diphosphate
Step 1 of 1: 4-hydroxy-3-methylbut-2-enyl diphosphate reductase (EC 1.17.7.4). Genes: ispH (CBW42_04990, A0A252F593)
  dimethylallyl diphosphate + 2 oxidized [2Fe-2S]-[ferredoxin] + H2O = (2E)-4-hydroxy-3-methylbut-2-enyl diphosphate + 2 reduced [2Fe-2S]-[ferredoxin] + 2 H(+) [RHEA:24825]
  isopentenyl diphosphate + 2 oxidized [2Fe-2S]-[ferredoxin] + H2O = (2E)-4-hydroxy-3-methylbut-2-enyl diphosphate + 2 reduced [2Fe-2S]-[ferredoxin] + 2 H(+) [RHEA:24488]
